# Fatty acid biosynthesis - Kribbella qitaiheensis
KEGG pathway kqi00061
Organism: Kribbella qitaiheensis (Prokaryotes > Bacteria > Actinomycetota > Kribbella)
Derived from the reference map by orthology, which does not show that the pathway is active here.
Class: Metabolism > Lipid metabolism

Fatty acid biosynthesis, initiation (module M00082, complete in this genome):
(1) Acetyl-CoA <=> Malonyl-CoA. ATP + Acetyl-CoA + HCO3- <=> ADP + Orthophosphate + Malonyl-CoA (R00742, EC 6.4.1.2). Catalysed by acetyl-CoA carboxylase biotin carboxyl carrier protein: F1D05_11610; acetyl-CoA/propionyl-CoA/long-chain acyl-CoA carboxylase, biotin carboxylase, biotin carboxyl carrier protein: F1D05_26925; acetyl-CoA/propionyl-CoA carboxylase carboxyl transferase subunit: F1D05_32935.
(2) Malonyl-CoA => Malonyl-[acyl-carrier protein]. Malonyl-CoA + Acyl-carrier protein <=> CoA + Malonyl-[acyl-carrier protein] (R01626, EC 2.3.1.39). Catalysed by [acyl-carrier-protein] S-malonyltransferase: F1D05_32955, F1D05_33060.
(3) From the substrate of step 1: Acetyl-CoA => Acetyl-[acyl-carrier protein]. Reaction R01624. No gene is listed for this step.
(4) Acetyl-[acyl-carrier protein] + Malonyl-[acyl-carrier protein] => Acetoacetyl-[acp]. Acetyl-[acyl-carrier protein] + Malonyl-[acyl-carrier protein] <=> Acetoacetyl-[acp] + CO2 + Acyl-carrier protein (R04355, EC 2.3.1.179). Catalysed by 3-oxoacyl-[acyl-carrier-protein] synthase II: F1D05_15010, F1D05_15025.
- Alternative to steps 3-4: Acetyl-CoA + Malonyl-[acyl-carrier protein] => Acetoacetyl-[acp]. Acetyl-CoA + Malonyl-[acyl-carrier protein] <=> Acetoacetyl-[acp] + CoA + CO2 (R10707, EC 2.3.1.180). Catalysed by 3-oxoacyl-[acyl-carrier-protein] synthase III: F1D05_16875, F1D05_32950.

Further reactions:
- Acetoacetyl-[acp] <=> (3R)-3-Hydroxybutanoyl-[acyl-carrier protein]. (3R)-3-Hydroxybutanoyl-[acyl-carrier protein] + NADP+ <=> Acetoacetyl-[acp] + NADPH + H+ (R04533, EC 1.1.1.100). Catalysed by 3-oxoacyl-[acyl-carrier protein] reductase: F1D05_05130, F1D05_05470, F1D05_06715, F1D05_11120, F1D05_13835, F1D05_18905, F1D05_22100, F1D05_23295, F1D05_28880, F1D05_30780, F1D05_30960, F1D05_37030, fabG (F1D05_37060).
- But-2-enoyl-[acyl-carrier protein] <=> Butyryl-[acp]. Butyryl-[acp] + NAD+ <=> But-2-enoyl-[acyl-carrier protein] + NADH + H+ (R04429, EC 1.3.1.9). Catalysed by enoyl-[acyl-carrier protein] reductase / trans-2-enoyl-CoA reductase (NAD+): fabV (F1D05_07525).
- Butyryl-[acp] + Malonyl-[acyl-carrier protein] => 3-Oxohexanoyl-[acp]. Butyryl-[acp] + Malonyl-[acyl-carrier protein] <=> 3-Oxohexanoyl-[acp] + CO2 + Acyl-carrier protein (R04952, EC 2.3.1.179). Catalysed by 3-oxoacyl-[acyl-carrier-protein] synthase II: F1D05_15010, F1D05_15025.
- 3-Oxohexanoyl-[acp] <=> (3R)-3-Hydroxyhexanoyl-[acyl-carrier protein]. (3R)-3-Hydroxyhexanoyl-[acyl-carrier protein] + NADP+ <=> 3-Oxohexanoyl-[acp] + NADPH + H+ (R04953, EC 1.1.1.100). Catalysed by 3-oxoacyl-[acyl-carrier protein] reductase: F1D05_05130, F1D05_05470, F1D05_06715, F1D05_11120, F1D05_13835, F1D05_18905, F1D05_22100, F1D05_23295, F1D05_28880, F1D05_30780, F1D05_30960, F1D05_37030, fabG.
- trans-Hex-2-enoyl-[acp] <=> Hexanoyl-[acp]. Hexanoyl-[acp] + NAD+ <=> trans-Hex-2-enoyl-[acp] + NADH + H+ (R04955, EC 1.3.1.9). Catalysed by enoyl-[acyl-carrier protein] reductase / trans-2-enoyl-CoA reductase (NAD+): fabV.
- Hexanoyl-[acp] + Malonyl-[acyl-carrier protein] => 3-Oxooctanoyl-[acp]. Hexanoyl-[acp] + Malonyl-[acyl-carrier protein] <=> 3-Oxooctanoyl-[acp] + CO2 + Acyl-carrier protein (R04957, EC 2.3.1.179). Catalysed by 3-oxoacyl-[acyl-carrier-protein] synthase II: F1D05_15010, F1D05_15025.
- 3-Oxooctanoyl-[acp] <=> (3R)-3-Hydroxyoctanoyl-[acyl-carrier protein]. (3R)-3-Hydroxyoctanoyl-[acyl-carrier protein] + NADP+ <=> 3-Oxooctanoyl-[acp] + NADPH + H+ (R04536, EC 1.1.1.100). Catalysed by 3-oxoacyl-[acyl-carrier protein] reductase: F1D05_05130, F1D05_05470, F1D05_06715, F1D05_11120, F1D05_13835, F1D05_18905, F1D05_22100, F1D05_23295, F1D05_28880, F1D05_30780, F1D05_30960, F1D05_37030, fabG.
- trans-Oct-2-enoyl-[acp] <=> Octanoyl-[acp]. Octanoyl-[acp] + NAD+ <=> trans-Oct-2-enoyl-[acp] + NADH + H+ (R04958, EC 1.3.1.9). Catalysed by enoyl-[acyl-carrier protein] reductase / trans-2-enoyl-CoA reductase (NAD+): fabV.
- Octanoyl-[acp] + Malonyl-[acyl-carrier protein] => 3-Oxodecanoyl-[acp]. Octanoyl-[acp] + Malonyl-[acyl-carrier protein] <=> 3-Oxodecanoyl-[acp] + CO2 + Acyl-carrier protein (R04960, EC 2.3.1.179). Catalysed by 3-oxoacyl-[acyl-carrier-protein] synthase II: F1D05_15010, F1D05_15025.
- 3-Oxodecanoyl-[acp] <=> (3R)-3-Hydroxydecanoyl-[acyl-carrier protein]. (3R)-3-Hydroxydecanoyl-[acyl-carrier protein] + NADP+ <=> 3-Oxodecanoyl-[acp] + NADPH (R04534, EC 1.1.1.100). Catalysed by 3-oxoacyl-[acyl-carrier protein] reductase: F1D05_05130, F1D05_05470, F1D05_06715, F1D05_11120, F1D05_13835, F1D05_18905, F1D05_22100, F1D05_23295, F1D05_28880, F1D05_30780, F1D05_30960, F1D05_37030, fabG.
- trans-Dec-2-enoyl-[acp] <=> Decanoyl-[acp]. Decanoyl-[acp] + NAD+ <=> trans-Dec-2-enoyl-[acp] + NADH + H+ (R04961, EC 1.3.1.9). Catalysed by enoyl-[acyl-carrier protein] reductase / trans-2-enoyl-CoA reductase (NAD+): fabV.
- Decanoyl-[acp] + Malonyl-[acyl-carrier protein] => 3-Oxododecanoyl-[acp]. Decanoyl-[acp] + Malonyl-[acyl-carrier protein] <=> 3-Oxododecanoyl-[acp] + CO2 + Acyl-carrier protein (R04963, EC 2.3.1.179). Catalysed by 3-oxoacyl-[acyl-carrier-protein] synthase II: F1D05_15010, F1D05_15025.
- 3-Oxododecanoyl-[acp] <=> (3R)-3-Hydroxydodecanoyl-[acyl-carrier protein]. (3R)-3-Hydroxydodecanoyl-[acyl-carrier protein] + NADP+ <=> 3-Oxododecanoyl-[acp] + NADPH + H+ (R04964, EC 1.1.1.100). Catalysed by 3-oxoacyl-[acyl-carrier protein] reductase: F1D05_05130, F1D05_05470, F1D05_06715, F1D05_11120, F1D05_13835, F1D05_18905, F1D05_22100, F1D05_23295, F1D05_28880, F1D05_30780, F1D05_30960, F1D05_37030, fabG.
- trans-Dodec-2-enoyl-[acp] <=> Dodecanoyl-[acyl-carrier protein]. Dodecanoyl-[acyl-carrier protein] + NAD+ <=> trans-Dodec-2-enoyl-[acp] + NADH + H+ (R04724, EC 1.3.1.9). Catalysed by enoyl-[acyl-carrier protein] reductase / trans-2-enoyl-CoA reductase (NAD+): fabV.
- Dodecanoyl-[acyl-carrier protein] + Malonyl-[acyl-carrier protein] => 3-Oxotetradecanoyl-[acp]. Dodecanoyl-[acyl-carrier protein] + Malonyl-[acyl-carrier protein] <=> 3-Oxotetradecanoyl-[acp] + CO2 + Acyl-carrier protein (R04726, EC 2.3.1.179). Catalysed by 3-oxoacyl-[acyl-carrier-protein] synthase II: F1D05_15010, F1D05_15025.
- 3-Oxotetradecanoyl-[acp] <=> (3R)-3-Hydroxytetradecanoyl-[acyl-carrier protein]. (3R)-3-Hydroxytetradecanoyl-[acyl-carrier protein] + NADP+ <=> 3-Oxotetradecanoyl-[acp] + NADPH + H+ (R04566, EC 1.1.1.100). Catalysed by 3-oxoacyl-[acyl-carrier protein] reductase: F1D05_05130, F1D05_05470, F1D05_06715, F1D05_11120, F1D05_13835, F1D05_18905, F1D05_22100, F1D05_23295, F1D05_28880, F1D05_30780, F1D05_30960, F1D05_37030, fabG.
- trans-Tetradec-2-enoyl-[acp] <=> Tetradecanoyl-[acp]. Tetradecanoyl-[acp] + NAD+ <=> trans-Tetradec-2-enoyl-[acp] + NADH + H+ (R04966, EC 1.3.1.9). Catalysed by enoyl-[acyl-carrier protein] reductase / trans-2-enoyl-CoA reductase (NAD+): fabV.
- Tetradecanoyl-[acp] + Malonyl-[acyl-carrier protein] => 3-Oxohexadecanoyl-[acp]. Tetradecanoyl-[acp] + Malonyl-[acyl-carrier protein] <=> 3-Oxohexadecanoyl-[acp] + CO2 + Acyl-carrier protein (R04968, EC 2.3.1.179). Catalysed by 3-oxoacyl-[acyl-carrier-protein] synthase II: F1D05_15010, F1D05_15025.
- 3-Oxohexadecanoyl-[acp] <=> (3R)-3-Hydroxypalmitoyl-[acyl-carrier protein]. (3R)-3-Hydroxypalmitoyl-[acyl-carrier protein] + NADP+ <=> 3-Oxohexadecanoyl-[acp] + NADPH + H+ (R04543, EC 1.1.1.100). Catalysed by 3-oxoacyl-[acyl-carrier protein] reductase: F1D05_05130, F1D05_05470, F1D05_06715, F1D05_11120, F1D05_13835, F1D05_18905, F1D05_22100, F1D05_23295, F1D05_28880, F1D05_30780, F1D05_30960, F1D05_37030, fabG.
- trans-Hexadec-2-enoyl-[acp] <=> Hexadecanoyl-[acp]. Hexadecanoyl-[acp] + NAD+ <=> trans-Hexadec-2-enoyl-[acp] + NADH + H+ (R04969, EC 1.3.1.9). Catalysed by enoyl-[acyl-carrier protein] reductase / trans-2-enoyl-CoA reductase (NAD+): fabV.
- Hexadecanoic acid => Palmitoyl-CoA. ATP + Hexadecanoic acid + CoA <=> AMP + Palmitoyl-CoA + Diphosphate (R01280, EC 6.2.1.3). Catalysed by long-chain-fatty-acid---CoA ligase: F1D05_16615, F1D05_31945, F1D05_34550.
- Acyl-[acyl-carrier protein] + Malonyl-[acyl-carrier protein] => 3-Oxoacyl-[acyl-carrier protein]. Acyl-[acyl-carrier protein] + Malonyl-[acyl-carrier protein] <=> 3-Oxoacyl-[acyl-carrier protein] + CO2 + Acyl-carrier protein (R02768, EC 2.3.1.179). Catalysed by 3-oxoacyl-[acyl-carrier-protein] synthase II: F1D05_15010, F1D05_15025.
- 3-Oxoacyl-[acyl-carrier protein] <=> (3R)-3-Hydroxyacyl-[acyl-carrier protein]. (3R)-3-Hydroxyacyl-[acyl-carrier protein] + NADP+ <=> 3-Oxoacyl-[acyl-carrier protein] + NADPH + H+ (R02767, EC 1.1.1.100). Catalysed by 3-oxoacyl-[acyl-carrier protein] reductase: F1D05_05130, F1D05_05470, F1D05_06715, F1D05_11120, F1D05_13835, F1D05_18905, F1D05_22100, F1D05_23295, F1D05_28880, F1D05_30780, F1D05_30960, F1D05_37030, fabG.
- trans-2,3-Dehydroacyl-[acyl-carrier protein] <=> Acyl-[acyl-carrier protein]. Acyl-[acyl-carrier protein] + NAD+ <=> trans-2,3-Dehydroacyl-[acyl-carrier protein] + NADH + H+ (R01403, EC 1.3.1.9). Catalysed by enoyl-[acyl-carrier protein] reductase / trans-2-enoyl-CoA reductase (NAD+): fabV.
- Hexadecanoyl-[acp] + Malonyl-[acyl-carrier protein] => 3-Oxostearoyl-[acp]. Hexadecanoyl-[acp] + Malonyl-[acyl-carrier protein] <=> 3-Oxostearoyl-[acp] + Acyl-carrier protein + CO2 (R07762, EC 2.3.1.179). Catalysed by 3-oxoacyl-[acyl-carrier-protein] synthase II: F1D05_15010, F1D05_15025.
- 3-Oxostearoyl-[acp] <=> (3R)-3-Hydroxyoctadecanoyl-[acyl-carrier protein]. 3-Oxostearoyl-[acp] + NADPH + H+ <=> (3R)-3-Hydroxyoctadecanoyl-[acyl-carrier protein] + NADP+ (R07763, EC 1.1.1.100). Catalysed by 3-oxoacyl-[acyl-carrier protein] reductase: F1D05_05130, F1D05_05470, F1D05_06715, F1D05_11120, F1D05_13835, F1D05_18905, F1D05_22100, F1D05_23295, F1D05_28880, F1D05_30780, F1D05_30960, F1D05_37030, fabG.
- Octadecanoyl-[acyl-carrier protein] => Oleoyl-[acyl-carrier protein]. Octadecanoyl-[acyl-carrier protein] + 2 Reduced ferredoxin + Oxygen + 2 H+ <=> Oleoyl-[acyl-carrier protein] + 2 Oxidized ferredoxin + 2 H2O (R03370, EC 1.14.19.2). Catalysed by acyl-[acyl-carrier protein] desaturase: F1D05_20340.
- Hexadecanoyl-[acp] => Hexadecenoyl-[acyl-carrier protein]. Hexadecanoyl-[acp] + 2 Reduced ferredoxin + Oxygen + 2 H+ <=> Hexadecenoyl-[acyl-carrier protein] + 2 Oxidized ferredoxin + 2 H2O (R08161, EC 1.14.19.2). Catalysed by acyl-[acyl-carrier protein] desaturase: F1D05_20340.
- Long-chain fatty acid => Long-chain acyl-CoA. ATP + Long-chain fatty acid + CoA <=> AMP + Diphosphate + Long-chain acyl-CoA (R00390, EC 6.2.1.3). Catalysed by long-chain-fatty-acid---CoA ligase: F1D05_16615, F1D05_31945, F1D05_34550.

Other genes on the map:
- F1D05_15035: acyl carrier protein [K02078]
- F1D05_23285: acyl carrier protein [K02078]
- F1D05_30875: hypothetical protein [K02078]
- F1D05_32945: acyl carrier protein [K02078]

Compounds on the reference map, across all species:
Acetyl-CoA; Malonyl-CoA; Palmitoyl-CoA; Acyl-[acyl-carrier protein]; Acyl-carrier protein; Hexadecanoic acid; Malonate; Long-chain fatty acid; 3-Oxoacyl-[acyl-carrier protein]; trans-2,3-Dehydroacyl-[acyl-carrier protein]; (9Z)-Octadecenoic acid; Oleoyl-[acyl-carrier protein]; Malonyl-[acyl-carrier protein]; (3R)-3-Hydroxyacyl-[acyl-carrier protein]; Octadecanoic acid; Decanoic acid; Dodecanoic acid; Long-chain acyl-CoA; Acetyl-[acyl-carrier protein]; Octadecanoyl-[acyl-carrier protein]; cis-Dec-3-enoyl-[acp]; But-2-enoyl-[acyl-carrier protein]; (3R)-3-Hydroxybutanoyl-[acyl-carrier protein]; (3R)-3-Hydroxydecanoyl-[acyl-carrier protein]; (3R)-3-Hydroxyoctanoyl-[acyl-carrier protein]; (3R)-3-Hydroxypalmitoyl-[acyl-carrier protein]; (3R)-3-Hydroxytetradecanoyl-[acyl-carrier protein]; Dodecanoyl-[acyl-carrier protein]; Acetoacetyl-[acp]; Butyryl-[acp]; 3-Oxohexanoyl-[acp]; (3R)-3-Hydroxyhexanoyl-[acyl-carrier protein]; trans-Hex-2-enoyl-[acp]; Hexanoyl-[acp]; 3-Oxooctanoyl-[acp]; trans-Oct-2-enoyl-[acp]; Octanoyl-[acp]; 3-Oxodecanoyl-[acp]; trans-Dec-2-enoyl-[acp]; Decanoyl-[acp]; 3-Oxododecanoyl-[acp]; (3R)-3-Hydroxydodecanoyl-[acyl-carrier protein]; trans-Dodec-2-enoyl-[acp]; 3-Oxotetradecanoyl-[acp]; trans-Tetradec-2-enoyl-[acp]; Tetradecanoyl-[acp]; 3-Oxohexadecanoyl-[acp]; trans-Hexadec-2-enoyl-[acp]; Hexadecanoyl-[acp]; Octanoic acid; Tetradecanoic acid; (9Z)-Hexadecenoic acid; 3-Oxostearoyl-[acp]; (3R)-3-Hydroxyoctadecanoyl-[acyl-carrier protein]; (2E)-Octadecenoyl-[acp]; Hexadecenoyl-[acyl-carrier protein]; Long-chain acyl-[acyl-carrier protein]; n-7 Unsaturated acyl-[acyl-carrier protein]

Modules complete in this genome:
- beta-Oxidation, acyl-CoA synthesis (M00086)
- Fatty acid biosynthesis, initiation (M00082)

Related pathways:
- Citrate cycle (TCA cycle); Fatty acid degradation; Mycolic acid biosynthesis; beta-Alanine metabolism; Glycerolipid metabolism; Glycerophospholipid metabolism; Pyruvate metabolism; Lipoic acid metabolism
